Protoheme biosynthesis in Eremothecium gossypii ATCC 10895

Class: Porphyrin-containing compound metabolism. Proteins placed by automatic annotation (unreviewed entries).

Sub-pathway: protoheme from protoporphyrin-IX
Step 1 of 1: protoporphyrin ferrochelatase (EC 4.98.1.1). Genes: AGOS_AGR272W (Q74ZC7)
  heme b + 2 H(+) = protoporphyrin IX + Fe(2+) [RHEA:22584]
